Pathway: Wnt signaling pathway - Mustela lutreola (European mink)
KEGG pathway mlk04310
Organism: Mustela lutreola (European mink) (Eukaryotes > Animals > Mammals > Carnivora)
The steps and any description are KEGG's general ones. This genome's genes are matched to them by orthology.
Class: Environmental Information Processing > Signal transduction

Wnt proteins are secreted morphogens that are required for basic developmental processes, such as cell-fate specification, progenitor-cell proliferation and the control of asymmetric cell division, in many different species and organs. There are at least three different Wnt pathways: the canonical pathway, the planar cell polarity (PCP) pathway and the Wnt/Ca2+ pathway. In the canonical Wnt pathway, the major effect of Wnt ligand binding to its receptor is the stabilization of cytoplasmic beta-catenin through inhibition of the bea-catenin degradation complex. Beta-catenin is then free to enter the nucleus and activate Wnt-regulated genes through its interaction with TCF (T-cell factor) family transcription factors and concomitant recruitment of coactivators. Planar cell polarity (PCP) signaling leads to the activation of the small GTPases RHOA (RAS homologue gene-family member A) and RAC1, which activate the stress kinase JNK (Jun N-terminal kinase) and ROCK (RHO-associated coiled-coil-containing protein kinase 1) and leads to remodelling of the cytoskeleton and changes in cell adhesion and motility. WNT-Ca2+ signalling is mediated through G proteins and phospholipases and leads to transient increases in cytoplasmic free calcium that subsequently activate the kinase PKC (protein kinase C) and CAMKII (calcium calmodulin mediated kinase II) and the phosphatase calcineurin.

## Interactions and regulation (reference wiring, genes placed by orthology)
* RSPO1 group (RSPO1, RSPO2, RSPO3, RSPO4) is linked to LGR4/LGR5/LGR6 (relation type not given).
* RSPO1 group inhibits RNF43 and ZNRF3.
* ZNRF3 inhibits FZD2 group (FZD2, FZD3, FZD4, FZD5, FZD8, FZD6, FZD7, FZD1, FZD10, FZD9).
* FZD2 group acts indirectly on DVL1/DVL2/DVL3.
* DVL1/DVL2/DVL3 inhibits GSK3B.
* DVL1/DVL2/DVL3 binds CSNK2A1 group (CSNK2A1, CSNK2A2, CSNK2B, 131839707 [CSNK2A]).
* GSK3B binds FRAT1/FRAT2.
* GSK3B inhibits CTNNB1 by phosphorylation.
* FRAT1/FRAT2 binds DVL1/DVL2/DVL3.
* CTNNB1 activates TCF7 group (TCF7, TCF7L1, TCF7L2, LEF1).
* TCF7 group induces expression of MYC, JUN, FOSL1, CCND1/CCND2/CCND3, PPARD and MMP7.
* RNF43 inhibits FZD2 group.
* PORCN activates WNT2B group (WNT2B, WNT2, WNT3, WNT3A, WNT4, WNT5A, WNT5B, WNT6, WNT7A, WNT7B, WNT8B, WNT8A, WNT9B, WNT9A, WNT10A, WNT10B, WNT11, WNT16, WNT1).
* WNT2B group activates FZD2 group and LRP5/LRP6.
* LRP5/LRP6 binds FZD2 group.
* CER1 inhibits WNT2B group.
* NOTUM inhibits WNT2B group.
* SERPINF1 inhibits LRP5/LRP6.
* SFRP1 group (SFRP1, SFRP2, FRZB, SFRP4, SFRP5) inhibits WNT2B group and FZD2 group.
* CXXC4 inhibits DVL1/DVL2/DVL3.
* PRKACB/PRKACA binds PSEN1.
* PRKACB/PRKACA inhibits GSK3B.
* PRKACB/PRKACA phosphorylates CTNNB1.
* PSEN1 activates CTNNB1.
* CSNK1A1 binds AXIN1/AXIN2 and CTNNB1.
* AXIN1/AXIN2 binds CSNK1E, DVL1/DVL2/DVL3, GSK3B, APC2/APC and CTNNB1.
* APC2/APC binds CTNNB1 and DVL1/DVL2/DVL3.
* LZTS2 inhibits CTNNB1.
* MAP3K7 phosphorylates NLK.
* NLK inhibits TCF7 group by phosphorylation.
* CHD8 inhibits CTNNB1.
* RUVBL1 binds TCF7 group and CTNNB1.
* SMAD4 activates TCF7 group.
* CREBBP/EP300 binds TCF7 group.
* WIF1 inhibits WNT2B group.
* DKK4/DKK1/DKK2 inhibits LRP5/LRP6.
* SOST inhibits LRP5/LRP6.
* BAMBI activates LRP5/LRP6 and FZD2 group by binding.
* BAMBI activates DVL1/DVL2/DVL3.
* APCDD1L/APCDD1 inhibits WNT2B group and LRP5/LRP6.
* NKD1 activates DVL1/DVL2/DVL3.
* NKD1 inhibits DVL1/DVL2/DVL3.
* DVL1/DVL2/DVL3 acts indirectly on RAC1/RAC2/RAC3.
* DVL1/DVL2/DVL3 binds VANGL1/VANGL2 and PRICKLE3 group (PRICKLE3, PRICKLE2, PRICKLE4, PRICKLE1).
* PRICKLE3 group binds VANGL1/VANGL2.
* RAC1/RAC2/RAC3 activates MAPK8/MAPK10/MAPK9.
* SENP2/131826497 [SENP2] inhibits DVL1/DVL2/DVL3.
* TP53 acts indirectly on SIAH1/131821280 [SIAH1].
* SIAH1/131821280 [SIAH1] binds CACYBP and CTNNB1.
* CACYBP binds SKP1/131827695 [SKP1].
* SKP1/131827695 [SKP1] binds TBL1X/TBL1XR1.
* TBL1X/TBL1XR1 binds APC2/APC.
* TBL1X/TBL1XR1 ubiquitinates CTNNB1.
* APC2/APC binds SKP1/131827695 [SKP1].
* BTRC/FBXW11/131831521 [FBXW1_11] ubiquitinates CTNNB1.
* BTRC/FBXW11/131831521 [FBXW1_11] binds SKP1/131827695 [SKP1].
* SKP1/131827695 [SKP1] binds CUL1.
* CUL1 binds RBX1.
* CTNNBIP1 inhibits CTNNB1.
* MCC inhibits CCAR2.
* CCAR2 inhibits SIRT1.
* SIRT1 inhibits CTNNB1.
* SOX17 inhibits TCF7 group.
* CTBP1/CTBP2 inhibits TCF7 group.
* TLE7 group (TLE7, TLE2, TLE6, TLE3, 131812072 [GRO], 131813184 [GRO]) inhibits TCF7 group.
* CTNND2 inhibits TCF7 group.
* RHOA/131811641 [RHOA] acts indirectly on MAPK8/MAPK10/MAPK9.
* RHOA/131811641 [RHOA] dissociates from DAAM2/DAAM1.
* RHOA/131811641 [RHOA] activates ROCK2.
* DAAM2/DAAM1 binds DVL1/DVL2/DVL3.
* WNT11 activates FZD2 group.
* FZD2 group binds GPC4, ROR1/ROR2 and RYK.
* INVS binds DVL1/DVL2/DVL3.
* WNT5A/WNT5B activates FZD2 group.
* FZD2 group acts indirectly on PLCB1 group (PLCB1, PLCB4, PLCB3, PLCB2).
* PLCB1 group is linked to CAMK2G group (CAMK2G, CAMK2D, CAMK2B, CAMK2A), PPP3CB group (PPP3CB, PPP3CA, PPP3CC, PPP3R2) and PRKCA/PRKCB/PRKCG via Calcium cation.
* PPP3CB group dephosphorylates NFATC1 group (NFATC1, NFATC2, NFATC3, NFATC4, 131838931 [NFATC3]).

## Genes
* ROCK2 (131807367): rho-associated protein kinase 2 [K17388; EC 2.7.11.39]
* NFATC2 (131807426): nuclear factor of activated T-cells, cytoplasmic 2 isoform X1 [K17332]
* CSNK2A1 (131807911): casein kinase II subunit alpha isoform X1 [K03097; EC 2.7.11.1]
* PLCB1 (131808069): 1-phosphatidylinositol 4,5-bisphosphate phosphodiesterase beta-1 isoform X1 [K05858; EC 3.1.4.11]
* PLCB4 (131808080): 1-phosphatidylinositol 4,5-bisphosphate phosphodiesterase beta-4 isoform X1 [K05858; EC 3.1.4.11]
* RSPO4 (131808339): R-spondin-4 [K23099]
* APCDD1L (131808612): protein APCDD1-like [K25812]
* PRKACB (131808844): cAMP-dependent protein kinase catalytic subunit beta isoform X1 [K04345; EC 2.7.11.11]
* ROR1 (131808929): inactive tyrosine-protein kinase transmembrane receptor ROR1 [K05122; EC 2.7.10.1]
* CTNNBIP1 (131809017): beta-catenin-interacting protein 1 [K04493]
* JUN (131809019): transcription factor Jun [K04448]
* WNT4 (131809216): protein Wnt-4 isoform X1 [K00408]
* VANGL1 (131809263): vang-like protein 1 [K04510]
* DVL1 (131809301): segment polarity protein dishevelled homolog DVL-1 isoform X1 [K02353]
* RSPO1 (131809616): R-spondin-1 [K19471]
* WNT2B (131810097): protein Wnt-2b isoform X1 [K00182]
* LGR4 (131810624): leucine-rich repeat-containing G-protein coupled receptor 4 [K04309]
* NFATC1 (131810821): nuclear factor of activated T-cells, cytoplasmic 1 isoform X1 [K04446]
* SMAD4 (131810886): mothers against decapentaplegic homolog 4 isoform X1 [K04501]
* APCDD1 (131811226): protein APCDD1 [K25812]
* 131811641: transforming protein RhoA-like [K04513]
* FZD10 (131811657): frizzled-10 [K02842]
* ZNRF3 (131811823): E3 ubiquitin-protein ligase ZNRF3 [K16273; EC 2.3.2.27]
* 131812072: groucho [K04497]
* ROR2 (131812644): tyrosine-protein kinase transmembrane receptor ROR2 [K05123; EC 2.7.10.1]
* PPP3R2 (131812695): calcineurin subunit B type 2 [K06268]
* CER1 (131813116): cerberus [K01645]
* 131813184: groucho [K04497]
* INVS (131813225): inversin isoform X1 [K19626]
* LGR6 (131814345): leucine-rich repeat-containing G-protein coupled receptor 6 isoform X1 [K08399]
* VANGL2 (131814513): vang-like protein 2 [K04510]
* PLCB3 (131814631): 1-phosphatidylinositol 4,5-bisphosphate phosphodiesterase beta-3 [K05858; EC 3.1.4.11]
* CACYBP (131814788): calcyclin-binding protein isoform X1 [K04507]
* DVL2 (131815751): segment polarity protein dishevelled homolog DVL-2 isoform X1 [K02353]
* FOSL1 (131815768): fos-related antigen 1 [K04502]
* RNF43 (131815776): E3 ubiquitin-protein ligase RNF43 [K15694; EC 2.3.2.27]
* TP53 (131815809): cellular tumor antigen p53 isoform X1 [K04451]
* SERPINF1 (131815959): pigment epithelium-derived factor [K19614]
* PRKCA (131815964): protein kinase C alpha type [K02677; EC 2.7.11.13]
* AXIN2 (131816023): axin-2 isoform X1 [K04385]
* WNT9B (131816404): protein Wnt-9b [K01064]
* NOTUM (131816438): palmitoleoyl-protein carboxylesterase NOTUM isoform X1 [K19882; EC 3.1.1.98]
* FZD2 (131816463): frizzled-2 [K02235]
* WNT3 (131816623): proto-oncogene Wnt-3 isoform X1 [K00312]
* LRP5 (131816811): low-density lipoprotein receptor-related protein 5 [K03068]
* SOST (131816820): sclerostin [K16834]
* RAC3 (131816825): ras-related C3 botulinum toxin substrate 3 isoform X1 [K07861]
* CCND1 (131817001): G1/S-specific cyclin-D1 [K04503]
* NLK (131817095): serine/threonine-protein kinase NLK [K04468; EC 2.7.11.24]
* NKD1 (131817612): protein naked cuticle homolog 1 [K03213]
* CSNK2A2 (131817837): casein kinase II subunit alpha' isoform X1 [K03097; EC 2.7.11.1]
* TLE7 (131818061): transducin-like enhancer protein 7 isoform X1 [K04497]
* NFATC3 (131818512): nuclear factor of activated T-cells, cytoplasmic 3 isoform X1 [K17333]
* SIAH1 (131818741): E3 ubiquitin-protein ligase SIAH1 isoform X1 [K04506; EC 2.3.2.27]
* PRKCG (131818861): protein kinase C gamma type [K19663; EC 2.7.11.13]
* PRKCB (131819600): protein kinase C beta type isoform X1 [K19662; EC 2.7.11.13]
* RAC1 (131819826): ras-related C3 botulinum toxin substrate 1 isoform X1 [K04392]
* CREBBP (131819828): CREB-binding protein isoform X1 [K04498; EC 2.3.1.48]
* FZD9 (131819986): frizzled-9 [K02842]
* AXIN1 (131820017): axin-1 isoform X1 [K02157]
* SFRP1 (131820495): secreted frizzled-related protein 1 [K02166]
* DKK4 (131820608): dickkopf-related protein 4 [K02165]
* 131821280: E3 ubiquitin-protein ligase SIAH1 [K04506; EC 2.3.2.27]
* GPC4 (131821396): glypican-4 [K08110]
* PRICKLE3 (131821427): prickle planar cell polarity protein 3 isoform X1 [K04511]
* PORCN (131821668): protein-serine O-palmitoleoyltransferase porcupine isoform X1 [K00181; EC 2.3.1.250]
* TBL1X (131821901): F-box-like/WD repeat-containing protein TBL1X [K04508]
* APC2 (131823200): adenomatous polyposis coli protein 2 isoform X1 [K02085]
* TLE2 (131823272): transducin-like enhancer protein 2 isoform X1 [K04497]
* TLE6 (131823273): transducin-like enhancer protein 6 isoform X1 [K04497]
* PRKACA (131823635): cAMP-dependent protein kinase catalytic subunit alpha isoform X1 [K04345; EC 2.7.11.11]
* RHOA (131823928): transforming protein RhoA [K04513]
* WNT5A (131824047): protein Wnt-5a isoform X1 [K00444]
* PRICKLE2 (131824098): prickle-like protein 2 isoform X1 [K04511]
* WNT7A (131824267): protein Wnt-7a isoform X1 [K00572]
* RUVBL1 (131824300): ruvB-like 1 [K04499; EC 5.6.2.4]
* CTNNB1 (131824424): catenin beta-1 [K02105]
* RYK (131824561): tyrosine-protein kinase RYK isoform X1 [K05128; EC 2.7.10.1]
* SENP2 (131824767): sentrin-specific protease 2 isoform X1 [K03345; EC 3.4.22.68]
* DVL3 (131824796): segment polarity protein dishevelled homolog DVL-3 [K02353]
* TBL1XR1 (131824853): F-box-like/WD repeat-containing protein TBL1XR1 isoform X1 [K04508]
* GSK3B (131825080): glycogen synthase kinase-3 beta isoform X1 [K03083; EC 2.7.11.26]
* CCN4 (131826384): CCN family member 4 [K22471]
* MYC (131826401): myc proto-oncogene protein [K04377]
* 131826497: sentrin-specific protease 2 (axin associating molecule) [K03345; EC 3.4.22.68]
* RSPO2 (131826502): R-spondin-2 [K23097]
* FZD6 (131826518): frizzled-6 [K02376]
* SOX17 (131826827): transcription factor SOX-17 [K04495]
* FRZB (131827013): secreted frizzled-related protein 3 [K25481]
* CTBP1 (131827221): C-terminal-binding protein 1 isoform X1 [K04496; EC 1.1.1.428]
* WNT10A (131827443): protein Wnt-10a [K01357]
* WNT6 (131827444): protein Wnt-6 [K00445]
* FZD5 (131827515): frizzled-5 [K02375]
* FZD7 (131827565): frizzled-7 [K02432]
* 131827695: S-phase kinase-associated protein 1 [K03094]
* BTRC (131828523): F-box/WD repeat-containing protein 1A isoform X1 [K03362]
* LZTS2 (131828535): leucine zipper putative tumor suppressor 2 isoform X1 [K26471]
* SFRP5 (131828575): secreted frizzled-related protein 5 [K02222]
* FRAT2 (131828592): GSK-3-binding protein FRAT2 [K03096]
* FRAT1 (131828593): proto-oncogene FRAT1 [K03069]
* MAPK8 (131828723): mitogen-activated protein kinase 8 isoform X1 [K04440; EC 2.7.11.24]
* CAMK2G (131828816): calcium/calmodulin-dependent protein kinase type II subunit gamma isoform X1 [K04515; EC 2.7.11.17]
* PPP3CB (131828824): serine/threonine-protein phosphatase 2B catalytic subunit beta isoform isoform X1 [K04348; EC 3.1.3.16]
* CAMK2D (131828862): calcium/calmodulin-dependent protein kinase type II subunit delta isoform X1 [K04515; EC 2.7.11.17]
* SIRT1 (131828905): NAD-dependent protein deacetylase sirtuin-1 isoform X1 [K11411; EC 2.3.1.286]
* DKK1 (131828958): dickkopf-related protein 1 [K02165]
* CAMK2B (131829200): calcium/calmodulin-dependent protein kinase type II subunit beta isoform X1 [K04515; EC 2.7.11.17]
* SFRP4 (131829226): secreted frizzled-related protein 4 [K02185]
* FZD1 (131829356): frizzled-1 [K02432]
* LEF1 (131829467): lymphoid enhancer-binding factor 1 isoform X1 [K04492]
* DKK2 (131829570): dickkopf-related protein 2 [K02165]
* WNT2 (131829661): protein Wnt-2 [K00182]
* WNT16 (131829677): protein Wnt-16 [K01558]
* CXXC4 (131829707): CXXC-type zinc finger protein 4 [K03344]
* PPP3CA (131829901): protein phosphatase 3 catalytic subunit alpha isoform X1 [K04348; EC 3.1.3.16]
* CUL1 (131829905): cullin-1 [K03347]
* WNT8B (131830087): protein Wnt-8b [K00714]
* CTBP2 (131830568): C-terminal-binding protein 2 isoform X1 [K04496; EC 1.1.1.428]
* TCF7L2 (131830678): transcription factor 7-like 2 isoform X1 [K04491]
* MAPK10 (131831160): mitogen-activated protein kinase 10 isoform X1 [K04440; EC 2.7.11.24]
* WNT8A (131831373): protein Wnt-8a [K00714]
* SFRP2 (131831515): secreted frizzled-related protein 2 [K02176]
* 131831521: F-box and WD-40 domain protein 1/11 [K03362]
* CTNND2 (131831587): catenin delta-2 isoform X1 [K23491]
* CSNK1A1 (131831752): casein kinase I isoform X1 [K08957; EC 2.7.11.1]
* CAMK2A (131831765): calcium/calmodulin-dependent protein kinase type II subunit alpha isoform X1 [K04515; EC 2.7.11.17]
* FBXW11 (131831911): F-box/WD repeat-containing protein 11 isoform X1 [K03362]
* TCF7 (131832039): transcription factor 7 isoform X1 [K02620]
* SKP1 (131832040): S-phase kinase-associated protein 1 [K03094]
* APC (131832532): adenomatous polyposis coli protein isoform X1 [K02085]
* MCC (131832536): colorectal mutant cancer protein isoform X1 [K26734]
* MAPK9 (131832665): mitogen-activated protein kinase 9 isoform X1 [K04440; EC 2.7.11.24]
* WNT3A (131832728): protein Wnt-3a isoform X1 [K00312]
* WNT9A (131832729): protein Wnt-9a isoform X1 [K01064]
* FZD3 (131833459): frizzled-3 isoform X1 [K02329]
* MAP3K7 (131833596): mitogen-activated protein kinase kinase kinase 7 isoform X1 [K04427; EC 2.7.11.25]
* RSPO3 (131833824): R-spondin-3 [K23098]
* DAAM2 (131833925): disheveled-associated activator of morphogenesis 2 isoform X1 [K04512]
* PRICKLE4 (131833960): prickle-like protein 4 [K04511]
* CCND3 (131833967): G1/S-specific cyclin-D3 isoform X1 [K10152]
* CCAR2 (131834127): cell cycle and apoptosis regulator protein 2 isoform X1 [K25816]
* PPP3CC (131834170): serine/threonine-protein phosphatase 2B catalytic subunit gamma isoform isoform X1 [K04348; EC 3.1.3.16]
* PPARD (131834203): peroxisome proliferator-activated receptor delta [K04504]
* CSNK2B (131834360): casein kinase II subunit beta isoform X1 [K03115]
* MMP7 (131834592): matrilysin isoform X1 [K01397; EC 3.4.24.23]
* TLE3 (131835825): transducin-like enhancer protein 3 isoform X1 [K04497]
* SMAD3 (131835965): mothers against decapentaplegic homolog 3 isoform X1 [K23605]
* CHD8 (131835997): chromodomain-helicase-DNA-binding protein 8 isoform X1 [K04494; EC 5.6.2.-]
* PLCB2 (131836105): 1-phosphatidylinositol 4,5-bisphosphate phosphodiesterase beta-2 isoform X1 [K05858; EC 3.1.4.11]
* NFATC4 (131836414): nuclear factor of activated T-cells, cytoplasmic 4 isoform X1 [K17334]
* DAAM1 (131836629): disheveled-associated activator of morphogenesis 1 isoform X1 [K04512]
* CCDC88C (131836760): protein Daple isoform X1 [K25811]
* PSEN1 (131836905): presenilin-1 isoform X1 [K04505; EC 3.4.23.-]
* WNT1 (131837931): proto-oncogene Wnt-1 [K03209]
* BAMBI (131838115): BMP and activin membrane-bound inhibitor homolog isoform X1 [K10162]
* FZD8 (131838318): frizzled-8 [K02375]
* WNT5B (131838371): protein Wnt-5b isoform X1 [K00444]
* CCND2 (131838412): G1/S-specific cyclin-D2 [K10151]
* WNT10B (131838813): protein Wnt-10b [K01357]
* PRICKLE1 (131838866): prickle-like protein 1 [K04511]
* 131838931: LOW QUALITY PROTEIN: nuclear factor of activated T-cells, cytoplasmic 3-like [K17333]
* LRP6 (131839032): low-density lipoprotein receptor-related protein 6 isoform X1 [K03068]
* WIF1 (131839106): wnt inhibitory factor 1 [K01691]
* LGR5 (131839163): leucine-rich repeat-containing G-protein coupled receptor 5 isoform X1 [K04308]
* RAC2 (131839444): ras-related C3 botulinum toxin substrate 2 isoform X1 [K07860]
* CSNK1E (131839472): casein kinase I isoform X1 [K08960; EC 2.7.11.1]
* CBY1 (131839478): protein chibby homolog 1 [K23402]
* FZD4 (131839511): frizzled-4 [K02354]
* RBX1 (131839520): E3 ubiquitin-protein ligase RBX1 isoform X1 [K03868; EC 2.3.2.32]
* EP300 (131839523): histone acetyltransferase p300 [K04498; EC 2.3.1.48]
* WNT7B (131839614): protein Wnt-7b isoform X1 [K00572]
* 131839707: casein kinase II subunit alpha [K03097; EC 2.7.11.1]
* TCF7L1 (131840380): transcription factor 7-like 1 isoform X1 [K04490]
* WNT11 (131840515): protein Wnt-11 [K01384]

## Compounds on the reference map, across all species
Calcium cation

## Related pathways
* MAPK signaling pathway; Cell cycle; p53 signaling pathway; Ubiquitin mediated proteolysis; TGF-beta signaling pathway; Focal adhesion; Adherens junction; Alzheimer disease
